Organism: Allorhizobium ampelinum S4. Proteins placed by automatic annotation (unreviewed entries).

Sub-pathway: 2-dehydro-3-deoxy-D-gluconate from pectin
Step 4 of 5: 5-dehydro-4-deoxy-D-glucuronate isomerase (EC 5.3.1.17). Genes: kduI (Avi_3894, B9JSW7)
  5-dehydro-4-deoxy-D-glucuronate = 3-deoxy-D-glycero-2,5-hexodiulosonate [RHEA:23896]

Pathway: pectin degradation (glycan metabolism) in Allorhizobium ampelinum S4.
